A KEGG organism pathway
Organism: Lentilactobacillus hilgardii (Prokaryotes > Bacteria > Bacilli > Lentilactobacillus)
Projected from a reference pathway through KEGG orthologs, so not all of it need apply to this organism.

## Reaction sequence 1
Step 1: Dimethylallyl diphosphate + Isopentenyl diphosphate => Geranyl diphosphate. Dimethylallyl diphosphate + Isopentenyl diphosphate <=> Diphosphate + Geranyl diphosphate (R01658, EC 2.5.1.1). Catalysed by geranylgeranyl diphosphate synthase, type II: G8J22_01562.
Step 2: Geranyl diphosphate + Isopentenyl diphosphate => trans,trans-Farnesyl diphosphate. Geranyl diphosphate + Isopentenyl diphosphate <=> Diphosphate + trans,trans-Farnesyl diphosphate (R02003, EC 2.5.1.10). Catalysed by geranylgeranyl diphosphate synthase, type II: G8J22_01562.
Step 3: trans,trans-Farnesyl diphosphate + Isopentenyl diphosphate => Geranylgeranyl diphosphate. trans,trans-Farnesyl diphosphate + Isopentenyl diphosphate <=> Diphosphate + Geranylgeranyl diphosphate (R02061, EC 2.5.1.29). Catalysed by geranylgeranyl diphosphate synthase, type II: G8J22_01562.

## Reaction sequence 2 (genes listed for only part of it)
Step 1: Acetyl-CoA <=> Acetoacetyl-CoA. 2 Acetyl-CoA <=> CoA + Acetoacetyl-CoA (R00238, EC 2.3.1.9). Catalysed by acetyl-CoA C-acetyltransferase: thlA (G8J22_02542).
Step 2: Acetoacetyl-CoA + Acetyl-CoA => (S)-3-Hydroxy-3-methylglutaryl-CoA. (S)-3-Hydroxy-3-methylglutaryl-CoA + CoA <=> Acetyl-CoA + H2O + Acetoacetyl-CoA (R01978, EC 2.3.3.10). Catalysed by hydroxymethylglutaryl-CoA synthase: mvaS (G8J22_01246).
Step 3: (S)-3-Hydroxy-3-methylglutaryl-CoA => (R)-Mevalonate. Reaction R02082. No gene is listed for this step.
Step 4: (R)-Mevalonate => (R)-5-Phosphomevalonate. ATP + (R)-Mevalonate <=> ADP + (R)-5-Phosphomevalonate (R02245, EC 2.7.1.36). Catalysed by mevalonate kinase: galK_1 (G8J22_01433).
Step 5: (R)-5-Phosphomevalonate => (R)-5-Diphosphomevalonate. ATP + (R)-5-Phosphomevalonate <=> ADP + (R)-5-Diphosphomevalonate (R03245, EC 2.7.4.2). Catalysed by phosphomevalonate kinase: G8J22_01431.
Step 6: (R)-5-Diphosphomevalonate => Isopentenyl diphosphate. ATP + (R)-5-Diphosphomevalonate <=> ADP + Orthophosphate + Isopentenyl diphosphate + CO2 (R01121, EC 4.1.1.33). Catalysed by diphosphomevalonate decarboxylase: thrB_1 (G8J22_01432).
Step 7: Isopentenyl diphosphate <=> Dimethylallyl diphosphate (R01123, EC 5.3.3.2). Catalysed by isopentenyl-diphosphate Delta-isomerase: fni (G8J22_01430).

## Further reactions
(S)-3-Hydroxy-3-methylglutaryl-CoA <=> (R)-Mevalonate. (R)-Mevalonate + CoA + 2 NAD+ <=> (S)-3-Hydroxy-3-methylglutaryl-CoA + 2 NADH + 2 H+ (R02081, EC 1.1.1.88). Catalysed by hydroxymethylglutaryl-CoA reductase: mvaA (G8J22_01897).
4-(Cytidine 5'-diphospho)-2-C-methyl-D-erythritol => 2-Phospho-4-(cytidine 5'-diphospho)-2-C-methyl-D-erythritol. 4-(Cytidine 5'-diphospho)-2-C-methyl-D-erythritol + ATP <=> 2-Phospho-4-(cytidine 5'-diphospho)-2-C-methyl-D-erythritol + ADP (R05634, EC 2.7.1.148). Catalysed by 4-diphosphocytidyl-2-C-methyl-D-erythritol kinase: ispE (G8J22_01888).
trans,trans-Farnesyl diphosphate => di-trans,poly-cis-Undecaprenyl diphosphate. trans,trans-Farnesyl diphosphate + 8 Isopentenyl diphosphate <=> di-trans,poly-cis-Undecaprenyl diphosphate + 8 Diphosphate (R06447, EC 2.5.1.31). Catalysed by undecaprenyl diphosphate synthase: uppS (G8J22_01260).

The pathway described above: Terpenoid backbone biosynthesis - Lentilactobacillus hilgardii
KEGG pathway lhil00900
Class: Metabolism > Metabolism of terpenoids and polyketides

Terpenoids, also known as isoprenoids, are a large class of natural products consisting of isoprene (C5) units. There are two biosynthetic pathways, the mevalonate pathway and the non-mevalonate pathway or the MEP/DOXP pathway, for the terpenoid building blocks: isopentenyl diphosphate (IPP) and dimethylallyl diphosphate (DMAPP). The action of prenyltransferases then generates higher-order building blocks: geranyl diphosphate (GPP), farsenyl diphosphate (FPP), and geranylgeranyl diphosphate (GGPP), which are the precursors of monoterpenoids (C10), sesquiterpenoids (C15), and diterpenoids (C20), respectively. Condensation of these building blocks gives rise to the precursors of sterols (C30) and carotenoids (C40). The MEP/DOXP pathway is absent in higher animals and fungi, but in green plants the MEP/DOXP and mevalonate pathways co-exist in separate cellular compartments. The MEP/DOXP pathway, operating in the plastids, is responsible for the formation of essential oil monoterpenes and linalyl acetate, some sesquiterpenes, diterpenes, and carotenoids and phytol. The mevalonate pathway, operating in the cytosol, gives rise to triterpenes, sterols, and most sesquiterpenes.

## Modules complete in this genome
C10-C20 isoprenoid biosynthesis, bacteria (M00364)
